Organism: Chondrus crispus
Source: MapMan bin assignment (Mercator4 X4, Ensembl Plants 39)

BASS family (2):
CHC_T00000031001 CHC_T00009029001

MapMan bin: Solute transport > carrier-mediated transport > BART superfamily
Identifier: 24.2.5
Parent bin: Solute transport > carrier-mediated transport
Child terms with annotated genes: Solute transport > carrier-mediated transport > BART superfamily > BASS family (2)
